# A6HUU7
Organism: Rattus norvegicus (translated from human by orthology)
Evidence: text mining, prediction, high-throughput screens or automatic expansion of pathway diagrams; not curated as such by hand
Identifier: A6HUU7

Text-mined or predicted regulation:
A6HUU7 induces transcription of A6HUU7 [ExTRI; PMID 23181698]
Tcf3 induces transcription of A6HUU7 [ExTRI; PMID 23181698]
Transcription factors without a cited paper, each regulates transcription of A6HUU7: A0A8I5ZMQ8, Egr1, Hnf4a [PAZAR, DoRothEA confidence D]; A0A8I6AEB9, Mbd2 [ReMap, DoRothEA confidence D]; Suz12 [ENCODE-proximal]